# Phytohormone action > cytokinin > biosynthesis > adenylate isopentenyltransferase

Organism: Panicum hallii
Source: MapMan bin assignment (PLAZA 5.0)

Genes assigned to this bin (6):
Pahal.5G201000 Pahal.2G093000 Pahal.9G039500 Pahal.3G190000 Pahal.5G366900 Pahal.7G132100

Identifier: 11.4.1.1
Parent bin: Phytohormone action > cytokinin > biosynthesis
